EMBL GEMs Simiduia agarivorans SA1 DSM 21679: Fatty Acid Degradation
Organism: Simiduia agarivorans SA1 DSM 21679
3 reactions and 4 genes.
The model file names no subsystems; reactions are grouped by the subsystem or pathway that their identifiers have in BiGG, VMH, KEGG or MetaCyc, so a group may be only a fragment of its pathway.

1. Acyl-CoA dehydrogenase (butanoyl-CoA), EC 1.3.99.2
   Crotonoyl-CoA + H+ + Nicotinamide adenine dinucleotide - reduced => Butanoyl-CoA + Nicotinamide adenine dinucleotide  (cytosol)
   Genes: WP_015047466.1 or WP_015048110.1

2. Acyl-CoA dehydrogenase (hexanoyl-CoA), EC 1.3.1.44
   H+ + Trans-Hex-2-enoyl-CoA + Nicotinamide adenine dinucleotide - reduced => Hexanoyl-CoA (n-C6:0CoA) + Nicotinamide adenine dinucleotide  (cytosol)
   Genes: WP_015047466.1 or WP_015048110.1

3. Fatty acid  CoA ligase  tetradecanoate
   ATP + Coenzyme A + Tetradecanoate (n-C14:0) => AMP + Diphosphate + Tetradecanoyl-CoA (n-C14:0CoA)  (cytosol)
   Genes: WP_015049115.1 or WP_081640123.1

Genes: WP_015047466.1, WP_015048110.1, WP_015049115.1, WP_081640123.1